# Fc gamma R-mediated phagocytosis - Ovis aries (sheep)
KEGG pathway oas04666
Organism: Ovis aries (sheep) (Eukaryotes > Animals > Mammals > Artiodactyla)
Genes are placed on KEGG's reference pathway by orthology. The organism may not use every step.
Class: Organismal Systems > Immune system

Phagocytosis plays an essential role in host-defense mechanisms through the uptake and destruction of infectious pathogens. Specialized cell types including macrophages, neutrophils, and monocytes take part in this process in higher organisms. After opsonization with antibodies (IgG), foreign extracellular materials are recognized by Fc gamma receptors. Cross-linking of Fc gamma receptors initiates a variety of signals mediated by tyrosine phosphorylation of multiple proteins, which lead through the actin cytoskeleton rearrangements and membrane remodeling to the formation of phagosomes. Nascent phagosomes undergo a process of maturation that involves fusion with lysosomes. The acquisition of lysosomal proteases and release of reactive oxygen species are crucial for digestion of engulfed materials in phagosomes.

[Interactions and regulation (reference wiring, genes placed by orthology)]
  PTPRC activates HCK/LYN by dephosphorylation.
  HCK/LYN activates FCGR1A, 101106730 [FCGR2A], FCGR3A and GAB2 by phosphorylation.
  GAB2 binds PIK3CB group (PIK3CB, PIK3CA, PIK3CD, PIK3R3, PIK3R2, PIK3R1).
  PIK3CB group activates PLCG1/PLCG2 by binding.
  PIK3CB group indirectly activates the complex of DNM2 + BIN1/AMPH.
  PIK3CB group activates Phosphatidylinositol-3,4,5-trisphosphate.
  Phosphatidylinositol-3,4,5-trisphosphate binds PLCG1/PLCG2.
  Phosphatidylinositol-3,4,5-trisphosphate activates PLD2/PLD1 and AKT3/AKT2/AKT1.
  Phosphatidylinositol-3,4,5-trisphosphate indirectly activates MYO10.
  AKT3/AKT2/AKT1 activates RPS6KB1/RPS6KB2.
  PLCG1/PLCG2 activates D-myo-Inositol 1,4,5-trisphosphate and Diacylglycerol.
  Diacylglycerol activates PRKCD/PRKCE.
  PRKCD/PRKCE inhibits MARCKS/MARCKSL1 by phosphorylation.
  PRKCD/PRKCE activates RAF1 and PLA2G6.
  RAF1 activates MAP2K1 by phosphorylation.
  MAP2K1 activates MAPK1/MAPK3 by phosphorylation.
  MAPK1/MAPK3 activates PLA2G4A group (PLA2G4A, PLA2G4B, PLA2G4E, PLA2G4D, PLA2G4F).
  PLA2G4A group activates Arachidonate.
  PLA2G6 activates Arachidonate.
  PLD2/PLD1 activates SPHK1/SPHK2.
  PLD2/PLD1 activates Phosphatidate.
  Phosphatidate activates PIP5K1A/PIP5K1B/PIP5K1C and PLPP3/PLPP2/PLPP1.
  PLPP3/PLPP2/PLPP1 activates Diacylglycerol.
  PIP5K1A/PIP5K1B/PIP5K1C activates 1-Phosphatidyl-D-myo-inositol 4,5-bisphosphate.
  1-Phosphatidyl-D-myo-inositol 4,5-bisphosphate binds GSN/SCIN (indirect effect).
  1-Phosphatidyl-D-myo-inositol 4,5-bisphosphate activates WAS.
  WAS activates ACTR2 group (ACTR2, ACTR3, ACTR3B, ARPC5, ARPC5L, ARPC4, ARPC3, ARPC1A, ARPC1B, ARPC2, 101105166 [ARPC1A_B]).
  SPHK1/SPHK2 activates Sphingosine 1-phosphate.
  FCGR3A binds SYK.
  FCGR3A binds CRK/CRKL (indirect effect).
  SYK activates PIK3CB group and PLCG1/PLCG2 by phosphorylation.
  SYK indirectly activates PLD2/PLD1, ARF6 and VAV3/VAV2/VAV1.
  ARF6 activates PLD2/PLD1 and PIP5K1A/PIP5K1B/PIP5K1C.
  VAV3/VAV2/VAV1 activates RAC1/RAC2.
  VAV3/VAV2/VAV1 indirectly activates CDC42/114108599 [CDC42].
  CDC42/114108599 [CDC42] activates the complex of WAS + VASP.
  RAC1/RAC2 activates PIP5K1A/PIP5K1B/PIP5K1C and PAK1.
  RAC1/RAC2 indirectly activates WASF1 group (WASF1, WASF2, WASF3, 101120599 [WASF2]) and ARF6.
  WASF1 group activates ACTR2 group.
  PAK1 activates LIMK1/LIMK2 by phosphorylation.
  LIMK1/LIMK2 inhibits CFL1/CFL2 by phosphorylation.
  CRK/CRKL activates DOCK1 by binding.
  DOCK1 activates RAC1/RAC2.
  101106730 [FCGR2A] binds SYK.
  101106730 [FCGR2A] binds CRK/CRKL (indirect effect).
  FCGR1A binds SYK.
  FCGR1A binds CRK/CRKL (indirect effect).
  FCGR2B binds INPP5D/INPPL1.
  LAT binds PIK3CB group.
  101113211 [IGH] activates FCGR1A, 101106730 [FCGR2A] and FCGR3A by binding.
  Calcium cation activates PRKCA/PRKCB/PRKCG and GSN/SCIN.
  PRKCA/PRKCB/PRKCG activates PLA2G6 and NCF1.
  ASAP1/ASAP3/ASAP2 activates ARF6.

[Genes]
  101113211: immunoglobulin heavy chain [K06856]
  FCGR1A (100192431): high affinity immunoglobulin gamma Fc receptor I precursor [K06498]
  101106730: low affinity immunoglobulin gamma Fc region receptor II-like isoform X3 [K06472]
  FCGR3A (100192433): low affinity immunoglobulin gamma Fc region receptor III-A precursor [K06463]
  PTPRC (101102917): receptor-type tyrosine-protein phosphatase C isoform X1 [K06478; EC 3.1.3.48]
  HCK (101113167): tyrosine-protein kinase HCK [K08893; EC 2.7.10.2]
  LYN (100302103): tyrosine-protein kinase Lyn [K05854; EC 2.7.10.2]
  SYK (101105303): tyrosine-protein kinase SYK isoform X1 [K05855; EC 2.7.10.2]
  PIK3CB (101109759): phosphatidylinositol 4,5-bisphosphate 3-kinase catalytic subunit beta isoform [K00922; EC 2.7.1.153]
  PIK3CA (101110015): phosphatidylinositol 4,5-bisphosphate 3-kinase catalytic subunit alpha isoform [K00922; EC 2.7.1.153]
  PIK3CD (101117348): phosphatidylinositol 4,5-bisphosphate 3-kinase catalytic subunit delta isoform isoform X3 [K00922; EC 2.7.1.153]
  PIK3R3 (101123247): phosphatidylinositol 3-kinase regulatory subunit gamma isoform X1 [K02649]
  PIK3R2 (101111546): phosphatidylinositol 3-kinase regulatory subunit beta isoform X2 [K02649]
  PIK3R1 (101121455): phosphatidylinositol 3-kinase regulatory subunit alpha isoform X3 [K02649]
  AKT3 (101118462): RAC-gamma serine/threonine-protein kinase isoform X2 [K04456; EC 2.7.11.1]
  AKT2 (101119242): RAC-beta serine/threonine-protein kinase [K04456; EC 2.7.11.1]
  AKT1 (100294652): RAC-alpha serine/threonine-protein kinase [K04456; EC 2.7.11.1]
  RPS6KB1 (101107371): ribosomal protein S6 kinase beta-1 isoform X1 [K04688; EC 2.7.11.1]
  RPS6KB2 (101109574): ribosomal protein S6 kinase beta-2 [K04688; EC 2.7.11.1]
  PLCG1 (101103341): 1-phosphatidylinositol 4,5-bisphosphate phosphodiesterase gamma-1 isoform X1 [K01116; EC 3.1.4.11]
  PLCG2 (101122126): 1-phosphatidylinositol 4,5-bisphosphate phosphodiesterase gamma-2 isoform X1 [K05859; EC 3.1.4.11]
  PRKCD (101107639): protein kinase C delta type isoform X1 [K06068; EC 2.7.11.13]
  PRKCE (101110314): protein kinase C epsilon type isoform X2 [K18050; EC 2.7.11.13]
  RAF1 (101103190): RAF proto-oncogene serine/threonine-protein kinase [K04366; EC 2.7.11.1]
  MAP2K1 (101123635): dual specificity mitogen-activated protein kinase kinase 1 isoform X2 [K04368; EC 2.7.12.2]
  MAPK1 (101115485): mitogen-activated protein kinase 1 isoform X2 [K04371; EC 2.7.11.24]
  MAPK3 (101123008): mitogen-activated protein kinase 3 [K04371; EC 2.7.11.24]
  PLA2G4A (101111472): cytosolic phospholipase A2 [K16342; EC 3.1.1.4]
  PLA2G4B (101115372): cytosolic phospholipase A2 beta isoform X1 [K16342; EC 3.1.1.4]
  PLA2G4E (101115878): cytosolic phospholipase A2 epsilon isoform X2 [K16342; EC 3.1.1.4]
  PLA2G4D (101116150): cytosolic phospholipase A2 delta isoform X1 [K16342; EC 3.1.1.4]
  PLA2G4F (101116403): cytosolic phospholipase A2 zeta isoform X1 [K16342; EC 3.1.1.4]
  PLA2G6 (101103799): 85/88 kDa calcium-independent phospholipase A2 isoform X1 [K16343; EC 3.1.1.4]
  MARCKS (101106083): myristoylated alanine-rich C-kinase substrate [K12561]
  MARCKSL1 (101105729): MARCKS-related protein [K13536]
  PLD2 (101110687): phospholipase D2 isoform X2 [K01115; EC 3.1.4.4]
  PLD1 (101114661): phospholipase D1 isoform X1 [K01115; EC 3.1.4.4]
  PLPP3 (101102020): phospholipid phosphatase 3 isoform X1 [K01080; EC 3.1.3.4, 3.1.3.113, 3.1.3.114, 3.1.3.115]
  PLPP2 (101106938): phospholipid phosphatase 2 isoform X1 [K01080; EC 3.1.3.4, 3.1.3.113, 3.1.3.114, 3.1.3.115]
  PLPP1 (101115312): phospholipid phosphatase 1 isoform X2 [K01080; EC 3.1.3.4, 3.1.3.113, 3.1.3.114, 3.1.3.115]
  SPHK1 (101105263): sphingosine kinase 1 isoform X1 [K04718; EC 2.7.1.91]
  SPHK2 (101106964): sphingosine kinase 2 isoform X1 [K04718; EC 2.7.1.91]
  PRKCA (101110074): protein kinase C alpha type isoform X1 [K02677; EC 2.7.11.13]
  PRKCB (101118410): protein kinase C beta type isoform X1 [K19662; EC 2.7.11.13]
  PRKCG (101116423): protein kinase C gamma type [K19663; EC 2.7.11.13]
  NCF1 (780489): neutrophil cytosol factor 1 isoform X1 [K08011]
  GSN (100579169): gelsolin [K05768]
  SCIN (101123369): scinderin [K05768]
  VAV3 (101120709): guanine nucleotide exchange factor VAV3 isoform X5 [K05730]
  VAV2 (101110137): guanine nucleotide exchange factor VAV2 isoform X1 [K05730]
  VAV1 (101107354): proto-oncogene vav [K05730]
  CDC42 (101102792): cell division control protein 42 homolog [K04393]
  114108599: cell division control protein 42 homolog [K04393]
  WAS (101114336): actin nucleation-promoting factor WAS [K05747]
  VASP (101113616): vasodilator-stimulated phosphoprotein isoform X1 [K06274]
  ACTR2 (101112965): actin-related protein 2 [K17260]
  ACTR3 (101108990): actin-related protein 3 [K18584]
  ACTR3B (101105653): actin-related protein 3B isoform X1 [K18584]
  ARPC1A (101113818): actin-related protein 2/3 complex subunit 1A [K05757]
  ARPC1B (101113558): actin-related protein 2/3 complex subunit 1B isoform X2 [K05757]
  101105166: LOW QUALITY PROTEIN: actin-related protein 2/3 complex subunit 1A-like [K05757]
  ARPC2 (101110485): actin-related protein 2/3 complex subunit 2 [K05758]
  ARPC3 (101105028): actin-related protein 2/3 complex subunit 3 isoform X2 [K05756]
  ARPC4 (105601868): actin-related protein 2/3 complex subunit 4 isoform X2 [K05755]
  ARPC5 (101106701): actin-related protein 2/3 complex subunit 5 [K05754]
  ARPC5L (100037671): actin-related protein 2/3 complex subunit 5-like protein [K05754]
  RAC1 (100101233): ras-related C3 botulinum toxin substrate 1 [K04392]
  RAC2 (101107592): ras-related C3 botulinum toxin substrate 2 isoform X2 [K07860]
  WASF1 (101112488): actin-binding protein WASF1 isoform X1 [K05753]
  WASF2 (101107336): actin-binding protein WASF2 [K05748]
  101120599: LOW QUALITY PROTEIN: actin-binding protein WASF2-like [K05748]
  WASF3 (101114880): actin-binding protein WASF3 isoform X2 [K06083]
  PAK1 (101111756): serine/threonine-protein kinase PAK 1 [K04409; EC 2.7.11.1]
  LIMK1 (101110900): LIM domain kinase 1 isoform X2 [K05743; EC 2.7.11.1]
  LIMK2 (101114815): LIM domain kinase 2 isoform X1 [K05744; EC 2.7.11.1]
  CFL1 (494432): cofilin-1 [K05765]
  CFL2 (101118388): cofilin-2 [K05765]
  PIP5K1A (101114069): phosphatidylinositol 4-phosphate 5-kinase type-1 alpha isoform X7 [K00889; EC 2.7.1.68]
  PIP5K1B (101107667): phosphatidylinositol 4-phosphate 5-kinase type-1 beta isoform X2 [K00889; EC 2.7.1.68]
  PIP5K1C (101115537): phosphatidylinositol 4-phosphate 5-kinase type-1 gamma isoform X7 [K00889; EC 2.7.1.68]
  ARF6 (100302306): ADP-ribosylation factor 6 [K07941]
  CRK (101115380): adapter molecule crk isoform X1 [K04438]
  CRKL (101117537): crk-like protein [K04438]
  DOCK1 (101117205): dedicator of cytokinesis protein 1 isoform X1 [K13708]
  ASAP1 (101122198): arf-GAP with SH3 domain, ANK repeat and PH domain-containing protein 1 isoform X6 [K12488]
  ASAP3 (101120897): LOW QUALITY PROTEIN: arf-GAP with SH3 domain, ANK repeat and PH domain-containing protein 3 [K12488]
  ASAP2 (101102555): arf-GAP with SH3 domain, ANK repeat and PH domain-containing protein 2 isoform X1 [K12488]
  FCGR2B (100192432): low affinity immunoglobulin gamma Fc region receptor II-b precursor [K12560]
  INPP5D (101112941): phosphatidylinositol 3,4,5-trisphosphate 5-phosphatase 1 [K03084; EC 3.1.3.86]
  INPPL1 (101121707): phosphatidylinositol 3,4,5-trisphosphate 5-phosphatase 2 isoform X1 [K15909; EC 3.1.3.86]
  GAB2 (101115743): GRB2-associated-binding protein 2 isoform X1 [K08091]
  LAT (101110725): linker for activation of T-cells family member 1 isoform X3 [K07362]
  DNM2 (101115027): dynamin-2 isoform X5 [K23484; EC 3.6.5.5]
  BIN1 (101119119): myc box-dependent-interacting protein 1 isoform X1 [K12562]
  AMPH (101122270): amphiphysin isoform X1 [K12562]
  MYO10 (101102178): unconventional myosin-X isoform X2 [K12559]

[Compounds on the reference map, across all species]
Calcium cation; Diacylglycerol; Arachidonate; Phosphatidate; D-myo-Inositol 1,4,5-trisphosphate; 1-Phosphatidyl-D-myo-inositol 4,5-bisphosphate; Phosphatidylinositol-3,4,5-trisphosphate; Sphingosine 1-phosphate

[Related pathways]
  Calcium signaling pathway; Lysosome; Endocytosis; Regulation of actin cytoskeleton

[References]
  Garcia-Garcia E and Rosales C. Signal transduction during Fc receptor-mediated phagocytosis. J Leukoc Biol 72:1092-108 (2002) doi:10.1189/jlb.72.6.1092
  Cox D and Greenberg S. Phagocytic signaling strategies: Fc(gamma)receptor-mediated phagocytosis as a model system. Semin Immunol 13:339-45 (2001) doi:10.1006/smim.2001.0330
  Swanson JA and Hoppe AD. The coordination of signaling during Fc receptor-mediated phagocytosis. J Leukoc Biol 76:1093-103 (2004) doi:10.1189/jlb.0804439
  Ravetch JV and Bolland S. IgG Fc receptors. Annu Rev Immunol 19:275-90 (2001) doi:10.1146/annurev.immunol.19.1.275
  Groves E et al. Molecular mechanisms of phagocytic uptake in mammalian cells. Cell Mol Life Sci 65:1957-76 (2008) doi:10.1007/s00018-008-7578-4
  Kwiatkowska K and Sobota A. Signaling pathways in phagocytosis.
  Greenberg S. Modular components of phagocytosis. J Leukoc Biol 66:712-7 (1999) doi:10.1002/jlb.66.5.712
  Lennartz MR. Phospholipases and phagocytosis: the role of phospholipid-derived second messengers in phagocytosis. Int J Biochem Cell Biol 31:415-30 (1999) doi:10.1016/S1357-2725(98)00108-3
  May RC and Machesky LM. Phagocytosis and the actin cytoskeleton. J Cell Sci 114:1061-77 (2001)
  Joshi T et al. Fcgamma receptor signaling in phagocytes. Int J Hematol 84:210-6 (2006) doi:10.1532/IJH97.06140
  Lee WL et al. Role of CrkII in Fcgamma receptor-mediated phagocytosis. J Biol Chem 282:11135-43 (2007) doi:10.1074/jbc.M700823200
  Uchida H et al. PAG3/Papalpha/KIAA0400, a GTPase-activating protein for ADP-ribosylation factor (ARF), regulates ARF6 in Fcgamma receptor-mediated phagocytosis of macrophages. J Exp Med 193:955-66 (2001) doi:10.1084/jem.193.8.955
  Ganesan LP et al. The serine/threonine kinase Akt Promotes Fc gamma receptor-mediated phagocytosis in murine macrophages through the activation of p70S6 kinase. J Biol Chem 279:54416-25 (2004) doi:10.1074/jbc.M408188200
  Melendez A et al. FcgammaRI coupling to phospholipase D initiates sphingosine kinase-mediated calcium mobilization and vesicular trafficking. J Biol Chem 273:9393-402 (1998) PMID:9545263
  Gu H et al. Critical role for scaffolding adapter Gab2 in Fc gamma R-mediated phagocytosis. J Cell Biol 161:1151-61 (2003) doi:10.1083/jcb.200212158
  Dana R et al. Essential requirement of cytosolic phospholipase A2 for activation of the phagocyte NADPH oxidase. J Biol Chem 273:441-5 (1998) PMID:9417101
  Gold ES et al. Dynamin 2 is required for phagocytosis in macrophages. J Exp Med 190:1849-56 (1999) doi:10.1084/jem.190.12.1849
  Gold ES et al. Amphiphysin IIm, a novel amphiphysin II isoform, is required for macrophage phagocytosis. Immunity 12:285-92 (2000) doi:10.1016/S1074-7613(00)80181-8
  Raeder EM et al. Syk activation initiates downstream signaling events during human polymorphonuclear leukocyte phagocytosis. J Immunol 163:6785-93 (1999)
  Sanchez-Mejorada G and Rosales C. Signal transduction by immunoglobulin Fc receptors. J Leukoc Biol 63:521-33 (1998) PMID:9581795
  Rosales C (ed). Molecular Mechanisms of Phagocytosis Springer (2005)
